A KEGG organism pathway
Organism: Yersinia pestis CO92 (biovar Orientalis) (Prokaryotes > Bacteria > Enterobacteria > Yersinia)
Projected from a reference pathway through KEGG orthologs, so not all of it need apply to this organism.

## Reaction sequence 1
(1) Acetyl-CoA <=> Acetyl phosphate. Acetyl-CoA + Orthophosphate <=> CoA + Acetyl phosphate (R00230, EC 2.3.1.8). Catalysed by phosphate acetyltransferase: pta (YPO2567).
(2) Acetyl phosphate <=> Acetate. ATP + Acetate <=> ADP + Acetyl phosphate (R00315, EC 2.7.2.1). Catalysed by acetate kinase: ack (YPO2566).

## Further reactions
Taurine => Aminoacetaldehyde + Sulfite. Taurine + 2-Oxoglutarate + Oxygen <=> Sulfite + Aminoacetaldehyde + Succinate + CO2 (R05320, EC 1.14.11.17). Catalysed by taurine dioxygenase: ssiD (YPO0185).

## Compounds on the reference map, across all species
Pyruvate; Acetyl-CoA; L-Glutamate; 2-Oxoglutarate; Acetate; L-Alanine; Acetaldehyde; Sulfite; L-Cysteine; Acetyl phosphate; Taurine; L-Cysteate; Hypotaurine; Sulfoacetaldehyde; 3-Sulfino-L-alanine; Cysteamine; Taurocyamine; N-Phosphotaurocyamine; Taurocholate; 2-Hydroxyethanesulfonate; 5-L-Glutamyl-taurine; Aminoacetaldehyde; Sulfoacetate; Sulfoacetyl-CoA

The pathway described above: Taurine and hypotaurine metabolism - Yersinia pestis CO92 (biovar Orientalis)
KEGG pathway ype00430
Class: Metabolism > Metabolism of other amino acids

## Modules complete in this genome
Phosphate acetyltransferase-acetate kinase pathway, acetyl-CoA => acetate (M00579)

## Related pathways
Cysteine and methionine metabolism; Cyanoamino acid metabolism; Glutathione metabolism; Pyruvate metabolism; Sulfur metabolism
